Transport, Inner Membrane in Picosynechococcus sp. PCC 7002
Subsystem of KBase model GCF_000019485.1, a genome-scale metabolic model of Picosynechococcus sp. PCC 7002. It holds 10 reactions and 17 genes.
The model file names no subsystems; reactions are grouped by the subsystem or pathway that their identifiers have in BiGG, VMH, KEGG or MetaCyc, so a group may be only a fragment of its pathway.

reaction | equation | compartment | EC | gene rule | PMID
rxn10147_c0: Cob(1)alamin transport via ABC system | H2O [cytosol] + ATP [cytosol] + Cbl [extracellular space] → ADP [cytosol] + Phosphate [cytosol] + H+ [cytosol] + Cbl [cytosol] | several | 3.6.3.33 | SYNPCC7002_RS03180 and SYNPCC7002_RS03165 and SYNPCC7002_RS15245 and SYNPCC7002_RS08250 and SYNPCC7002_RS03170 | -
rxn05161_c0: nonpolar-amino-acid-transporting ATPase | H2O [cytosol] + ATP [cytosol] + L-Leucine [extracellular space] → ADP [cytosol] + Phosphate [cytosol] + H+ [cytosol] + L-Leucine [cytosol] | several | 3.6.3.22 | SYNPCC7002_RS09960 or (SYNPCC7002_RS10940 and SYNPCC7002_RS09200) or (SYNPCC7002_RS10465 and SYNPCC7002_RS10430) or (SYNPCC7002_RS07190 and SYNPCC7002_RS09965) or (SYNPCC7002_RS12725 and SYNPCC7002_RS10470) | -
rxn05175_c0: spermidine transport via ABC system | H2O [cytosol] + ATP [cytosol] + Spermidine [extracellular space] → ADP [cytosol] + Phosphate [cytosol] + H+ [cytosol] + Spermidine [cytosol] | several | 3.6.3.31 | SYNPCC7002_RS01545 | -
rxn05163_c0: putrescine transport via ABC system | H2O [cytosol] + ATP [cytosol] + Putrescine [extracellular space] → ADP [cytosol] + Phosphate [cytosol] + H+ [cytosol] + Putrescine [cytosol] | several | 3.6.3.31 | SYNPCC7002_RS01545 | -
rxn05173_c0: L-arabinose transport via ABC system | H2O [cytosol] + ATP [cytosol] + L-Arabinose [extracellular space] → ADP [cytosol] + Phosphate [cytosol] + H+ [cytosol] + L-Arabinose [cytosol] | several | - | SYNPCC7002_RS10175 | -
rxn05170_c0: Maltose-ABC transport | H2O [cytosol] + ATP [cytosol] + Maltose [extracellular space] → ADP [cytosol] + Phosphate [cytosol] + H+ [cytosol] + Maltose [cytosol] | several | 3.6.3.18, 3.6.3.19, 3.A.1.1.- | SYNPCC7002_RS10175 | -
rxn05179_c0: nonpolar-amino-acid-transporting ATPase | H2O [cytosol] + ATP [cytosol] + L-Isoleucine [extracellular space] → ADP [cytosol] + Phosphate [cytosol] + H+ [cytosol] + L-Isoleucine [cytosol] | several | 3.6.3.22 | SYNPCC7002_RS09960 or (SYNPCC7002_RS10940 and SYNPCC7002_RS09200) or (SYNPCC7002_RS10465 and SYNPCC7002_RS10430) or (SYNPCC7002_RS07190 and SYNPCC7002_RS09965) or (SYNPCC7002_RS12725 and SYNPCC7002_RS10470) | -
rxn05155_c0: ATP phosphohydrolase (polar-amino-acid-importing) | H2O [cytosol] + ATP [cytosol] + L-Glutamine [extracellular space] → ADP [cytosol] + Phosphate [cytosol] + L-Glutamine [cytosol] + H+ [cytosol] | several | 3.6.3.21, 7.4.2.1 | SYNPCC7002_RS10845 | -
rxn05168_c0: nonpolar-amino-acid-transporting ATPase | H2O [cytosol] + ATP [cytosol] + L-Valine [extracellular space] → ADP [cytosol] + Phosphate [cytosol] + H+ [cytosol] + L-Valine [cytosol] | several | 3.6.3.22 | SYNPCC7002_RS09960 or (SYNPCC7002_RS09200 and SYNPCC7002_RS10940) or (SYNPCC7002_RS10465 and SYNPCC7002_RS10430) or (SYNPCC7002_RS07190 and SYNPCC7002_RS09965) or (SYNPCC7002_RS12725 and SYNPCC7002_RS10470) | -
rxn05147_c0: D-Glucose-ABC transport | H2O [cytosol] + ATP [cytosol] + D-Glucose [extracellular space] → ADP [cytosol] + Phosphate [cytosol] + D-Glucose [cytosol] + H+ [cytosol] | several | 7.5.2.- | SYNPCC7002_RS10175 | -

Genes: SYNPCC7002_RS03180, SYNPCC7002_RS03165, SYNPCC7002_RS15245, SYNPCC7002_RS08250, SYNPCC7002_RS03170, SYNPCC7002_RS09960, SYNPCC7002_RS10940, SYNPCC7002_RS09200, SYNPCC7002_RS10465, SYNPCC7002_RS10430, SYNPCC7002_RS07190, SYNPCC7002_RS09965, SYNPCC7002_RS12725, SYNPCC7002_RS10470, SYNPCC7002_RS01545, SYNPCC7002_RS10175, SYNPCC7002_RS10845